Pathway: Nicotinate and nicotinamide metabolism - Thioalkalivibrio paradoxus
KEGG pathway tti00760
Organism: Thioalkalivibrio paradoxus (Prokaryotes > Bacteria > other Gammaproteobacteria > Thioalkalivibrio)
Genes are placed on KEGG's reference pathway by orthology. The organism may not use every step.
Class: Metabolism > Metabolism of cofactors and vitamins

[NAD biosynthesis, aspartate => quinolinate => NAD (module M00115, complete in this genome)]
1. L-Aspartate => Iminoaspartate. L-Aspartate + Oxygen <=> Iminoaspartate + Hydrogen peroxide (R00481, EC 1.4.3.16). Catalysed by L-aspartate oxidase: THITH_12185.
2. Iminoaspartate => Quinolinate. Quinolinate + 2 H2O + Orthophosphate <=> Iminoaspartate + Glycerone phosphate (R04292, EC 2.5.1.72). Catalysed by quinolinate synthase: THITH_02315.
3. Quinolinate => Nicotinate D-ribonucleotide. Nicotinate D-ribonucleotide + Diphosphate + CO2 <=> Quinolinate + 5-Phospho-alpha-D-ribose 1-diphosphate (R03348, EC 2.4.2.19). Catalysed by nicotinate-nucleotide pyrophosphorylase (carboxylating): THITH_04520.
4. Nicotinate D-ribonucleotide <=> Deamino-NAD+. ATP + Nicotinate D-ribonucleotide <=> Diphosphate + Deamino-NAD+ (R03005, EC 2.7.7.18). Catalysed by nicotinate-nucleotide adenylyltransferase: THITH_14040.
5. Deamino-NAD+ => NAD+. ATP + Deamino-NAD+ + L-Glutamine + H2O <=> AMP + Diphosphate + NAD+ + L-Glutamate (R00257, EC 6.3.5.1). Catalysed by NAD+ synthase (glutamine-hydrolysing): THITH_13995.

[Further reactions]
Nicotinate D-ribonucleotide => Nicotinate D-ribonucleoside. Nicotinate D-ribonucleotide + H2O <=> Nicotinate D-ribonucleoside + Orthophosphate (R03346, EC 3.1.3.5). Catalysed by 5'/3'-nucleotidase: surE (THITH_04805); 5'-nucleotidase / UDP-sugar diphosphatase: THITH_01035.
Deamino-NAD+ => Nicotinate D-ribonucleotide. Deamino-NAD+ + H2O <=> AMP + Nicotinate D-ribonucleotide (R03004, EC 3.6.1.9). Catalysed by nucleoside triphosphate diphosphatase: THITH_04510.
NAD+ => Nicotinamide D-ribonucleotide. NAD+ + H2O <=> AMP + Nicotinamide D-ribonucleotide (R00103, EC 3.6.1.9). Catalysed by nucleoside triphosphate diphosphatase: THITH_04510.
Nicotinamide D-ribonucleotide <=> NAD+. ATP + Nicotinamide D-ribonucleotide <=> Diphosphate + NAD+ (R00137, EC 2.7.7.18). Catalysed by nicotinate-nucleotide adenylyltransferase: THITH_14040.
NAD+ => NADP+. ATP + NAD+ <=> ADP + NADP+ (R00104, EC 2.7.1.23). Catalysed by NAD+ kinase: THITH_13140.
NAD+ <=> NADP+. NADPH + NAD+ + H+ <=> NADP+ + NADH + H+ (R13176, EC 7.1.1.1). Catalysed by proton-translocating NAD(P)+ transhydrogenase subunit alpha: THITH_01995, THITH_02000; proton-translocating NAD(P)+ transhydrogenase subunit beta: THITH_01990.
Nicotinamide D-ribonucleotide => Nicotinate D-ribonucleotide. Nicotinamide D-ribonucleotide + H2O <=> Nicotinate D-ribonucleotide + Ammonia (R02322, EC 3.5.1.42). Catalysed by nicotinamide-nucleotide amidase: THITH_09395.
Nicotinamide D-ribonucleotide => Nicotinamide-beta-riboside. Nicotinamide D-ribonucleotide + H2O <=> Nicotinamide-beta-riboside + Orthophosphate (R02323, EC 3.1.3.5). Catalysed by 5'/3'-nucleotidase: surE; 5'-nucleotidase / UDP-sugar diphosphatase: THITH_01035.

[Modules complete in this genome]
NAD biosynthesis, aspartate => quinolinate => NAD (M00115)
